Cytokine-cytokine receptor interaction - Geospiza fortis (medium ground-finch)
KEGG pathway gfr04060
Organism: Geospiza fortis (medium ground-finch) (Eukaryotes > Animals > Birds > Passeriformes)
Projected from a reference pathway through KEGG orthologs, so not all of it need apply to this organism.
Class: Environmental Information Processing > Signaling molecules and interaction

Cytokines are soluble extracellular proteins or glycoproteins that are crucial intercellular regulators and mobilizers of cells engaged in innate as well as adaptive inflammatory host defenses, cell growth, differentiation, cell death, angiogenesis, and development and repair processes aimed at the restoration of homeostasis. Cytokines are released by various cells in the body, usually in response to an activating stimulus, and they induce responses through binding to specific receptors on the cell surface of target cells. Cytokines can be grouped by structure into different families and their receptors can likewise be grouped.

Interactions and regulation (reference wiring, genes placed by orthology):
  IL6 activates the complex of IL6ST + IL6R.
  IFNK/102032434 [IFNA] activates the complex of IFNAR2 + IFNAR1.
  CCL19 activates ACKR4 and CCR7.
  102035080 [CCL21] activates ACKR4 and CCR7.
  102033210 [CCL3] activates CCR2/CCR5.
  102034467 [CCL4]/102038004 [CCL4] activates CCR2/CCR5.
  102038021 [IL8]/102040345 [IL8]/102040521 [IL8] activates 102034929 [CXCR2].
  IL12B activates the complex of IL12RB2 + IL12RB1.
  102037863 [IFNB]/106631905 [IFNB] activates the complex of IFNAR2 + IFNAR1.
  IFNG activates the complex of IFNGR2 + IFNGR1.
  FASLG activates TNFRSF6B and FAS.
  TGFB2 is linked to the complex of TGFBR1 + TGFBR2/102044945 [TGFBR2] (relation type not given).
  TGFB3 is linked to the complex of TGFBR1 + TGFBR2/102044945 [TGFBR2] and the complex of ACVRL1 + TGFBR2/102044945 [TGFBR2] (relation type not given).
  GDF15 is linked to TGFBR2/102044945 [TGFBR2] (relation type not given).
  BMP2/102033365 [BMP2]/102034024 [BMP2] activates the complex of BMPR1A + ACVR2A, the complex of BMPR1A + ACVR2B, the complex of BMPR1A + BMPR2, the complex of ACVR2A + BMPR1B, the complex of BMPR1B + ACVR2B and the complex of BMPR2 + BMPR1B.
  BMP4 activates the complex of BMPR1A + ACVR2A, the complex of BMPR1A + ACVR2B, the complex of BMPR1A + BMPR2, the complex of ACVR2A + BMPR1B, the complex of BMPR1B + ACVR2B and the complex of BMPR2 + BMPR1B.
  GDF5 activates the complex of BMPR1A + ACVR2A, the complex of BMPR1A + ACVR2B, the complex of BMPR1A + BMPR2, the complex of ACVR2A + BMPR1B, the complex of BMPR1B + ACVR2B and the complex of BMPR2 + BMPR1B.
  GDF6 activates the complex of BMPR1A + ACVR2A, the complex of BMPR1A + ACVR2B, the complex of BMPR1A + BMPR2, the complex of ACVR2A + BMPR1B, the complex of BMPR1B + ACVR2B and the complex of BMPR2 + BMPR1B.
  102034293 [CCL5] activates CCR4 and CCR2/CCR5.
  102038106 [IL9] activates the complex of 102032791 [IL9R] + IL2RG.
  IL21 activates the complex of IL21R + IL2RG.
  EBI3 activates IL6ST.
  IL1B activates the complex of IL1RAP + IL1R1 and IL1R2.
  TNFSF15 activates TNFRSF6B and TNFRSF25.
  TNFSF10 activates 102032130 [TNFRSF10A_B]/102033914 [TNFRSF10A_B].
  GDF2 is linked to the complex of ACVRL1 + ACVR2A and the complex of ACVRL1 + BMPR2 (relation type not given).
  BMP10 is linked to the complex of ACVRL1 + ACVR2A and the complex of ACVRL1 + BMPR2 (relation type not given).
  INHA is linked to ACVR2A and ACVR2B (relation type not given).
  BMP3 is linked to ACVR2B (relation type not given).
  GDF7 activates the complex of BMPR1A + ACVR2A, the complex of BMPR1A + ACVR2B, the complex of BMPR1A + BMPR2, the complex of ACVR2A + BMPR1B, the complex of BMPR1B + ACVR2B and the complex of BMPR2 + BMPR1B.
  BMP15 activates the complex of BMPR2 + BMPR1B.
  CXCL13/102033569 [CXCL13] activates CXCR5.
  CXCL12 activates CXCR4 and ACKR3.
  LIF activates the complex of LIFR + IL6ST.
  IL18 activates the complex of IL18RAP + IL18R1.
  EDA activates EDAR.
  EDA activates EDA2R.
  NGF activates NGFR.
  GDF10 is linked to ACVR2A (relation type not given).
  GDF11 is linked to the complex of TGFBR1 + ACVR2A, the complex of TGFBR1 + ACVR2B, ACVR2A and ACVR2B (relation type not given).
  IL5 activates the complex of IL5RA + CSF2RB.
  IL17A activates the complex of IL17RA + CRELD1.
  TNFSF11 activates TNFRSF11B and TNFRSF11A.
  TNFSF8 activates TNFRSF8.
  INHBA is linked to ACVR2A and ACVR2B (relation type not given).
  INHBB is linked to ACVR2A, ACVR2B, the complex of ACVR1C + ACVR2A and the complex of ACVR1C + ACVR2B (relation type not given).
  GDF1 is linked to ACVR2A, ACVR2B, the complex of ACVR1C + ACVR2A and the complex of ACVR1C + ACVR2B (relation type not given).
  MSTN activates the complex of TGFBR1 + ACVR2B and ACVR2B.
  BMP5 activates the complex of ACVR2A + ACVR1, the complex of ACVR1 + ACVR2B, the complex of BMPR2 + ACVR1, the complex of BMPR1A + ACVR2A, the complex of BMPR1A + ACVR2B, the complex of BMPR1A + BMPR2, the complex of BMPR1B + ACVR2A, the complex of BMPR1B + ACVR2B and the complex of BMPR2 + BMPR1B.
  BMP6 activates the complex of ACVR2A + ACVR1, the complex of ACVR1 + ACVR2B, the complex of BMPR2 + ACVR1, the complex of BMPR1A + ACVR2A, the complex of BMPR1A + ACVR2B, the complex of BMPR1A + BMPR2, the complex of BMPR1B + ACVR2A, the complex of BMPR1B + ACVR2B and the complex of BMPR2 + BMPR1B.
  BMP7 activates the complex of ACVR2A + ACVR1, the complex of ACVR1 + ACVR2B, the complex of BMPR2 + ACVR1, the complex of BMPR1A + ACVR2A, the complex of BMPR1A + ACVR2B, the complex of BMPR1A + BMPR2, the complex of BMPR1B + ACVR2A, the complex of BMPR1B + ACVR2B and the complex of BMPR2 + BMPR1B.
  BMP8B activates the complex of ACVR2A + ACVR1, the complex of ACVR1 + ACVR2B, the complex of BMPR2 + ACVR1, the complex of BMPR1A + ACVR2A, the complex of BMPR1A + ACVR2B, the complex of BMPR1A + BMPR2, the complex of BMPR1B + ACVR2A, the complex of BMPR1B + ACVR2B and the complex of BMPR2 + BMPR1B.
  102045016 [XCL] activates XCR1.
  IL10 activates IL10RB.
  IL17F activates the complex of IL17RA + CRELD1.
  CD40LG activates CD40.
  TNFSF4 activates TNFRSF4.
  GDF9 is linked to BMPR2 (relation type not given).
  CCL20 activates CCR6.
  102031887 [CX3CL1] activates CX3CR1.
  102035525 [GH]/102045001 [GH] activates GHR.
  PRL/102040600 [PRL] activates PRLR.
  IL20 activates the complex of IL20RA + 102035348 [IL20RB] and the complex of IL22RA1 + 102035348 [IL20RB].
  IL22 activates the complex of IL10RB + IL22RA1.
  IL26 activates the complex of IL20RA + IL10RB.
  IL16 activates CD4.
  TNFSF13B activates TNFRSF17, TNFRSF13B and 106631837 [TNFRSF13C].
  AMH is linked to ACVR1 and BMPR1A (relation type not given).
  CSF3 activates CSF3R.
  102038979 [IFNL2_3] activates the complex of IL10RB + IFNLR1.
  IL34 activates CSF1R.
  CSF1 activates CSF1R.

Genes:
  CCL19 (102036610): C-C motif chemokine ligand 19 [K05512]
  102035080: C-C motif chemokine 5-like [K16062]
  102033210: C-C motif chemokine 3-like [K05408]
  102034467: C-C motif chemokine 4 homolog [K12964]
  102038004: C-C motif chemokine 4 homolog [K12964]
  102034293: C-C motif chemokine 5-like [K12499]
  102032058: C-C motif chemokine 14-like [K21092]
  CCL20 (102040901): C-C motif chemokine ligand 20 [K14625]
  102038021: interleukin-8-like [K10030]
  102040345: interleukin-8-like [K10030]
  102040521: interleukin-8-like [K10030]
  CXCL13 (102033401): C-X-C motif chemokine 6 [K10032]
  102033569: interleukin-8-like [K10032]
  CXCL12 (102033194): C-X-C motif chemokine ligand 12 [K10031]
  CXCL14 (102040194): C-X-C motif chemokine ligand 14 [K10033]
  102045016: lymphotactin-like [K05507]
  102031887: uncharacterized LOC102031887 [K05508]
  102038106: uncharacterized LOC102038106 [K05432]
  IL21 (102035531): interleukin 21 [K05434]
  IL5 (102035908): uncharacterized LOC102035908 [K05428]
  102035525: somatotropin-like [K05438]
  102045001: somatotropin [K05438]
  PRL (102032711): prolactin [K05439]
  102040600: prolactin-like [K05439]
  THPO (102041268): thrombopoietin [K06854]
  CSF3 (102033139): colony stimulating factor 3 [K05423]
  IL6 (102040265): interleukin 6 [K05405]
  IL12B (102044384): interleukin 12B [K05425]
  EBI3 (102040472): Epstein-Barr virus induced 3 [K24476]
  LIF (102042201): leukemia inhibitory factor [K05419]
  IL10 (102044259): interleukin 10 [K05443]
  IL20 (102044424): interleukin-20 [K22667]
  IL22 (102042722): interleukin 22 [K05445]
  IL26 (106632256): interleukin 26 [K05446]
  102038979: interferon lambda-3-like [K22669]
  102032434: interferon alpha-2-like [K05414]
  IFNK (102045642): interferon kappa [K05414]
  102037863: interferon-like [K05415]
  106631905: interferon-like [K05415]
  IFNG (102042890): interferon gamma [K04687]
  IL1B (102041770): interleukin-1 beta [K04519]
  IL18 (102041240): interleukin 18 [K05482]
  IL17A (102033955): interleukin-17A-like [K05489]
  IL17F (102034124): interleukin-17F [K05494]
  IL17B (102043680): interleukin 17B [K05490]
  IL17D (102042389): interleukin 17D [K05492]
  IL16 (102033098): interleukin 16 [K22628]
  IL34 (102044131): interleukin 34 [K22633]
  CSF1 (102039316): colony stimulating factor 1 [K05453]
  FASLG (102045588): Fas ligand [K04389]
  TNFSF15 (102044299): tumor necrosis factor superfamily member 15 [K05478]
  TNFSF10 (102042782): tumor necrosis factor superfamily member 10 [K04721]
  EDA (102038080): ectodysplasin A [K05480]
  NGF (102040631): nerve growth factor [K02582]
  TNFSF11 (102038556): tumor necrosis factor superfamily member 11 [K05473]
  TNFSF8 (102036817): tumor necrosis factor ligand superfamily member 8 [K05471]
  CD40LG (102031951): CD40 ligand [K03161]
  TNFSF4 (102045252): tumor necrosis factor superfamily member 4 [K05469]
  TNFSF13B (102033050): tumor necrosis factor superfamily member 13b [K05476]
  TGFB2 (102037698): transforming growth factor beta 2 [K13376]
  TGFB3 (102037028): transforming growth factor beta 3 [K13377]
  GDF15 (102042496): growth differentiation factor 15 [K05504]
  GDF2 (102036853): growth differentiation factor 2 [K05503]
  BMP10 (102042931): bone morphogenetic protein 10 [K22670]
  INHA (102038990): inhibin alpha subunit [K05500]
  BMP3 (102039744): bone morphogenetic protein 3 [K05496]
  GDF10 (102034380): growth differentiation factor 10 [K22674]
  GDF11 (102041423): growth/differentiation factor 11 [K22679]
  MSTN (102036967): myostatin [K05497]
  INHBA (102042981): inhibin beta A subunit [K04667]
  INHBB (102033247): inhibin beta B subunit [K22687]
  GDF1 (102035767): growth differentiation factor 1 [K05495]
  GDF9 (102045178): growth differentiation factor 9 [K22673]
  102035203: inhibin beta C chain-like [K22688]
  106632046: inhibin beta C chain-like [K22688]
  AMH (102036385): anti-Mullerian hormone [K04665]
  102033365: bone morphogenetic protein 7-like [K21283]
  102034024: bone morphogenetic protein 2-like [K21283]
  BMP2 (102037777): bone morphogenetic protein 2 [K21283]
  BMP4 (102044724): bone morphogenetic protein 4 [K04662]
  GDF5 (102044543): growth differentiation factor 5 [K04664]
  GDF6 (102032887): growth differentiation factor 6 [K20012]
  GDF7 (102035736): growth differentiation factor 7 [K20013]
  BMP15 (102034250): bone morphogenetic protein 15 [K05498]
  BMP5 (102037005): bone morphogenetic protein 5 [K04663]
  BMP6 (102041814): bone morphogenetic protein 6 [K16620]
  BMP7 (102043241): bone morphogenetic protein 7 [K16621]
  BMP8B (102038924): bone morphogenetic protein 8B [K16622]
  102037216: C-C chemokine receptor type 8-like [K04183]
  102040351: C-C chemokine receptor type 8-like [K04183]
  102044805: C-C chemokine receptor type 8-like [K04183]
  CCR9 (102036884): C-C motif chemokine receptor 9 [K04184]
  ACKR4 (102032338): atypical chemokine receptor 4 [K04186]
  CCR7 (102039386): C-C motif chemokine receptor 7 [K04182]
  CCR4 (102045141): C-C motif chemokine receptor 4 [K04179]
  CCR2 (102031391): C-C chemokine receptor type 5 [K04180]
  CCR5 (102031556): C-C chemokine receptor type 5 [K04180]
  CCR6 (102044549): C-C motif chemokine receptor 6 [K04181]
  102034929: C-X-C chemokine receptor type 2-like [K05050]
  CXCR5 (102044652): C-X-C motif chemokine receptor 5 [K04190]
  CXCR4 (102040756): C-X-C motif chemokine receptor 4 [K04189]
  ACKR3 (102032911): atypical chemokine receptor 3 [K04304]
  XCR1 (102037055): X-C motif chemokine receptor 1 [K04193]
  CX3CR1 (102044973): CX3C chemokine receptor 1 [K04192]
  IL2RB (102031500): interleukin 2 receptor subunit beta [K05069]
  IL2RG (102043888): interleukin 2 receptor subunit gamma [K05070]
  IL4R (102032458): interleukin 4 receptor [K05071]
  IL7R (102033898): interleukin 7 receptor [K05072]
  102032791: interleukin-9 receptor-like [K05073]
  IL21R (102032622): interleukin 21 receptor [K05075]
  CRLF2 (102038835): cytokine receptor-like factor 2 [K05078]
  CSF2RB (102033109): colony stimulating factor 2 receptor beta common subunit [K04738]
  IL5RA (102034072): interleukin 5 receptor subunit alpha [K05067]
  102034569: granulocyte-macrophage colony-stimulating factor receptor subunit alpha-like [K05066]
  102038667: granulocyte-macrophage colony-stimulating factor receptor subunit alpha-like [K05066]
  106631862: granulocyte-macrophage colony-stimulating factor receptor subunit alpha-like [K05066]
  IL13RA1 (102036927): interleukin 13 receptor subunit alpha 1 [K05076]
  IL13RA2 (102043061): interleukin 13 receptor subunit alpha 2 [K05077]
  GHR (102034223): growth hormone receptor [K05080]
  PRLR (102033507): prolactin receptor [K05081]
  CSF3R (102033859): granulocyte colony-stimulating factor receptor [K05061]
  LEPR (102041765): leptin receptor [K05062]
  IL6R (102038301): interleukin 6 receptor [K05055]
  IL6ST (102036418): interleukin 6 signal transducer [K05060]
  IL11RA (102035247): interleukin 11 receptor subunit alpha [K05056]
  IL12RB1 (102037576): interleukin 12 receptor subunit beta 1 [K05063]
  IL12RB2 (102044094): interleukin 12 receptor subunit beta 2 [K05064]
  IL23R (106632030): interleukin 23 receptor [K05065]
  IL31RA (102036587): interleukin 31 receptor A [K22630]
  CNTFR (102036775): ciliary neurotrophic factor receptor [K05059]
  LIFR (102035640): leukemia inhibitory factor receptor [K05058]
  OSMR (102038345): oncostatin-M-specific receptor subunit beta [K05057]
  IL10RB (102044482): interleukin-10 receptor subunit beta [K05135]
  IL20RA (102040710): interleukin 20 receptor subunit alpha [K05136]
  102035348: interleukin-20 receptor subunit beta-like [K05137]
  IL22RA1 (102036896): interleukin 22 receptor subunit alpha 1 [K05138]
  IFNLR1 (102036722): interferon lambda receptor 1 [K05140]
  IFNAR1 (102044653): interferon alpha and beta receptor subunit 1 [K05130]
  IFNAR2 (102042202): interferon alpha and beta receptor subunit 2 [K05131]
  IFNGR1 (102034996): interferon gamma receptor 1 [K05132]
  IFNGR2 (102044820): interferon gamma receptor 2 [K05133]
  IL1R1 (102040488): interleukin-1 receptor type 1 [K04386]
  IL1RAP (102034831): interleukin 1 receptor accessory protein [K04723]
  IL1R2 (102034720): interleukin-1 receptor type 2 [K04387]
  IL1RL2 (102034562): interleukin-1 receptor-like 2 [K05172]
  IL18R1 (102034220): interleukin 18 receptor 1 [K05173]
  IL18RAP (102034052): interleukin 18 receptor accessory protein [K05174]
  IL33R (102034392): interleukin 1 receptor like 1 [K05171]
  IL17RA (102035926): interleukin 17 receptor A [K05164]
  CRELD1 (102040489): uncharacterized LOC102040489 [K05166]
  CD4 (102039868): T-cell surface glycoprotein CD4 [K06454]
  CSF1R (102045177): colony stimulating factor 1 receptor [K05090; EC 2.7.10.1]
  TNFRSF1A (102036131): TNF receptor superfamily member 1A [K03158]
  TNFRSF1B (102038421): TNF receptor superfamily member 1B [K05141]
  TNFRSF6B (102034005): TNF receptor superfamily member 6b [K05143]
  FAS (102033034): Fas cell surface death receptor [K04390]
  TNFRSF25 (102035535): TNF receptor superfamily member 25 [K05160]
  102032130: tumor necrosis factor receptor superfamily member 26-like [K04722]
  102033914: tumor necrosis factor receptor superfamily member 10A-like [K04722]
  TNFRSF21 (102034385): TNF receptor superfamily member 21 [K05157]
  EDAR (102037312): ectodysplasin A receptor [K05162]
  EDA2R (102038760): ectodysplasin A2 receptor [K05163]
  NGFR (102037350): nerve growth factor receptor [K02583]
  TNFRSF11B (102044228): TNF receptor superfamily member 11b [K05148]
  TNFRSF11A (102032337): TNF receptor superfamily member 11a [K05147]
  TNFRSF8 (102038590): TNF receptor superfamily member 8 [K05145]
  CD40 (102042563): CD40 molecule [K03160]
  TNFRSF9 (102036898): TNF receptor superfamily member 9 [K05146]
  TNFRSF4 (102043595): TNF receptor superfamily member 4 [K05142]
  TNFRSF18 (102043757): TNF receptor superfamily member 18 [K05154]
  TNFRSF17 (102039408): TNF receptor superfamily member 17 [K05153]
  TNFRSF13B (102033795): TNF receptor superfamily member 13B [K05150]
  106631837: tumor necrosis factor receptor superfamily member 13C-like [K05151]
  TNFRSF19 (102039462): TNF receptor superfamily member 19 [K05155]
  RELT (106632018): RELT tumor necrosis factor receptor [K05156]
  RELL2 (102032575): RELT like 2 [K26541]
  RELL1 (102037466): RELT like 1 [K26541]
  TGFBR1 (102037879): transforming growth factor beta receptor 1 [K04674; EC 2.7.11.30]
  TGFBR2 (102040558): transforming growth factor beta receptor 2 [K04388; EC 2.7.11.30]
  102044945: TGF-beta receptor type-2-like [K04388; EC 2.7.11.30]
  ACVRL1 (102032356): activin A receptor like type 1 [K13594; EC 2.7.11.30]
  ACVR2A (102039219): activin A receptor type 2A [K04670; EC 2.7.11.30]
  BMPR2 (102043611): bone morphogenetic protein receptor type 2 [K04671; EC 2.7.11.30]
  ACVR2B (102041687): activin A receptor type 2B [K13596; EC 2.7.11.30]
  ACVR1C (102040579): activin A receptor type 1C [K13568; EC 2.7.11.30]
  ACVR1 (102040859): activin A receptor type 1 [K04675; EC 2.7.11.30]
  BMPR1A (102032316): bone morphogenetic protein receptor type 1A [K04673; EC 2.7.11.30]
  BMPR1B (102045388): bone morphogenetic protein receptor type 1B [K13578; EC 2.7.11.30]
